phospholipid remodeling (phosphatidylcholine, yeast)

Organism: Nelumbo nucifera
Source: SacredlotusCyc enzyme list, placed on PMN pathways by enzyme name (computationally predicted pathway/genome database)

Identifier: PWY-7416
Pathway class: Phosphatidylcholine Biosynthesis
Linked pathways: 1,2-dipalmitoyl-phosphatidylcholine -> phosphatidylcholine biosynthesis V
Evidence in the reference record: experimental
References: PMID 22345606, 14321173, 31173, 14413818, 17726007, 16339082, 22090344, 19608739, 7871882, 16135509, 16267052, 20332534, 9930410, 15588229

Summary (from the reference record of this pathway):
The homeostasis of glycerophospholipids constitutes an indispensable element for buildup, maintenance and component dynamics of cell membranes in all organisms. The many different phospholipid molecular species found in yeast basically vary in their composition of fatty acids esterified to the sn-1 and sn-2 position of a phosphorylated glycerol and a head group which can either be a choline, ethanolamine, L-serine, myo-inositol or the one phospholipid without a head group, i.e. phosphatidate (for example 1-18:1-2-18:1-phosphatidylethanolamine) [PMID 14321173, 22345606]. After the de novo synthesis of phospholipids in the Kennedy pathway (see diacylglycerol and triacylglycerol biosynthesis, phosphatidylcholine biosynthesis I) glycerophospholipids can be degraded (see triacylglycerol degradation, phospholipids degradation) and remodeled (this pathway; see also phospholipid remodeling (phosphatidylethanolamine) and phospholipid remodeling (phosphatidate)). The latter has been proposed by William E.M. Lands [PMID 14413818] who describes in the eponymous 'Lands cycle' a de-acylation-re-acylation process of phospholipids typically characterized by saturated acyl chains at the sn-1 and unsaturated acyl chains at the sn-2 position [PMID 7871882].

This remodeling process starts with the de-acylation at the sn-2 position of phospholipids catalyzed by phospholipases (e.g. phospholipase A2) generating the corresponding lyso-phospholipids. The resulting lyso-phospholipids represent the substrates for acyl-CoA dependent lyso-phospholipid acyltransferases or phospholipid transacylases which can re-acylate the sn-2 position. Generally, the Lands cycle constitutes an exchange of fatty acids at the sn-2 position which is an substantial factor in the maintenance of the homeostasis of phospholipids [PMID 17010666]. This de- and re-acylation process translates into many physiological functions, for example increasing membrane fluidity through a higher percentage of unsaturated acyl chains, re-esterification of exogenous lyso-phospholipids [PMID 17726007], buffering excess toxic fatty acids [PMID 22090344, 19608739] and maintenance of the intrinsic membrane curvature necessary to preserve membrane integrity [PMID 16339082, 31173].

In the phosphatidylcholine remodeling pathway the de-acylation of 1,2-dipalmitoyl-phosphatidylcholine is catalyzed by the phospholipase A2 activity of the triacylglycerol lipase TGL4p [PMID 16135509, 16267052, 20332534] whereas the re-acylation of 1-16:0-2-lysophosphatidylcholine is carried out by the acyl-CoA dependent lyso-phosphatidylcholine acyltransferase (TAZ1p) [PMID 9930410, 15588229]. Phosphatidylcholine (PC) is a very dominant phospholipid species in membranes of most eukaryotic organisms [PMID 17010666] and as such its homeostasis must be under a very tight control to ensure the proper functioning of cell membranes [PMID 16339082].

Steps:
1. 1,2-dipalmitoyl-phosphatidylcholine + H2O => 1-16:0-2-lysophosphatidylcholine + palmitate + H+ (EC 3.1.1.4; RXN-15065)
   no enzyme is linked to this step in the database
   follows step 2
2. 1-16:0-2-lysophosphatidylcholine + palmitoyl-CoA <=> 1,2-dipalmitoyl-phosphatidylcholine + coenzyme A (EC 2.3.1.23; RXN-15066)
   no enzyme is linked to this step in the database
   follows step 3
3. a phosphatidylcholine + a 1,2-diacyl-sn-glycerol => a triacyl-sn-glycerol + a 2-lysophosphatidylcholine (EC 2.3.1.158; RXN-1641)
   enzyme: Phospholipid:diacylglycerol acyltransferase, encoded by LOC104609357, LOC104600613, LOC104612529, LOC104602812

Genes (4): LOC104609357, LOC104600613, LOC104612529, LOC104602812
